Organism: Podiceps cristatus. Proteins placed by automatic annotation (unreviewed entries).

Other members. Genes: N338_02799 (A0A094LSX0)

Pathway: urea cycle (nitrogen metabolism) in Podiceps cristatus.
